A KEGG organism pathway
Organism: Actinomyces massiliensis (Prokaryotes > Bacteria > Actinomycetota > Actinomyces)
Genes are placed on KEGG's reference pathway by orthology. The organism may not use every step.

Genes
- QU670_04170: sialidase family protein [K01186; EC 3.2.1.18]
- QU670_00565: glycoside hydrolase family 2 TIM barrel-domain containing protein [K01190; EC 3.2.1.23]

Name of this pathway: Other glycan degradation - Actinomyces massiliensis
KEGG pathway amas00511
Class: Metabolism > Glycan biosynthesis and metabolism
